LPS lipid A biosynthesis in Aerococcus urinaehominis

Class: Bacterial outer membrane biogenesis. Proteins placed by automatic annotation (unreviewed entries).

Member: glucosamine-1-phosphate N-acetyltransferase (EC 2.3.1.157); UDP-N-acetylglucosamine diphosphorylase (EC 2.7.7.23). Genes: glmU (AWM75_03780, A0A0X8FKV1)
  alpha-D-glucosamine 1-phosphate + acetyl-CoA = N-acetyl-alpha-D-glucosamine 1-phosphate + CoA + H(+) [RHEA:13725]
  N-acetyl-alpha-D-glucosamine 1-phosphate + UTP + H(+) = UDP-N-acetyl-alpha-D-glucosamine + diphosphate [RHEA:13509]
